MapMan bin: Protein biosynthesis > translation initiation > pre-initiation complex (PIC) > eIF3 mRNA-to-PIC binding complex > eIF3g component
Species: Cyanidioschyzon merolae
Database: MapMan bin assignment (Mercator4 X4, Ensembl Plants 39)
Identifier: 17.3.1.6.7
Parent bin: Protein biosynthesis > translation initiation > pre-initiation complex (PIC) > eIF3 mRNA-to-PIC binding complex

Genes assigned to this bin (1):
- CYME_CMH159C (eukaryotic translation initiation factor eIF-3 subunit G)
